Asparagine biosynthesis III

Organism: Dioscorea rotundata
Source: Plant Reactome R-DRO-1119354; GO: L-asparagine biosynthetic process (GO:0070981)

Inferred computationally, by protein orthology, from the curated rice pathway; names of forms and residue numbers follow that pathway's proteins.

Part of: Amino acid biosynthesis

Steps (the source gives no order):

Step 1. Formation of L-Asn catalyzed by asparagine synthase
Reaction: L-Gln + L-Asp + ATP + H2O → PPi + L-Glu + L-Asn + AMP
Location: cytosol
Enzyme or catalyst: LOC120275768, asparagine synthase (glutamine-hydrolyzing) activity (EC 6.3.5.4)
Where:
  L-Gln = L-glutamine zwitterion
  L-Asp = L-aspartate(1-)
  L-Glu = L-glutamate(1-)
  L-Asn = L-asparagine zwitterion
Follows, from another pathway: Aspartate aminotransferase (in Aspartate biosynthesis I)

Step 2. Aspartate--ammonia ligase
Reaction: L-Asp + NH3 + ATP → PPi + L-Asn + AMP
Location: cytosol
Enzyme or catalyst: LOC120275768, aspartate-ammonia ligase activity (EC 6.3.1.1)

Genes (1): LOC120275768